Siroheme biosynthesis in Eggerthella guodeyinii

Class: Porphyrin-containing compound metabolism. Proteins placed by automatic annotation (unreviewed entries).

Sub-pathway: sirohydrochlorin from precorrin-2
Step 1 of 1: precorrin-2 dehydrogenase (EC 1.3.1.76). Genes: GJG86_01435 (A0A6N7RIP3)
  precorrin-2 + NAD(+) = sirohydrochlorin + NADH + 2 H(+) [RHEA:15613]
